L-phenylalanine biosynthesis in Caldicellulosiruptor kronotskyensis 2002

Class: Amino-acid biosynthesis. Proteins placed by automatic annotation (unreviewed entries).

Sub-pathway: phenylpyruvate from prephenate
Step 1 of 1: prephenate dehydratase (EC 4.2.1.51). Genes: pheA (Calkro_1776, E4SFV0)
  prephenate + H(+) = 3-phenylpyruvate + CO2 + H2O [RHEA:21648]
